Monobactam biosynthesis - Haliangium ochraceum
KEGG pathway hoh00261
Organism: Haliangium ochraceum (Prokaryotes > Bacteria > Myxococcota > Haliangium)
Genes are placed on KEGG's reference pathway by orthology. The organism may not use every step.
Class: Metabolism > Biosynthesis of other secondary metabolites

[Reactions]
  L-4-Hydroxyphenylglycine + L-Arginine + L-Serine => Nocardicin G. 5 ATP + 3 L-4-Hydroxyphenylglycine + L-Arginine + L-Serine + H2O <=> 5 AMP + 5 Diphosphate + Nocardicin G + L-4-Hydroxyphenylglycyl-L-arginine (R10880). Catalysed by MbtH protein: Hoch_1365, Hoch_4320.
  L-Aspartate => 4-Phospho-L-aspartate. ATP + L-Aspartate <=> ADP + 4-Phospho-L-aspartate (R00480, EC 2.7.2.4). Catalysed by aspartate kinase: Hoch_1786, Hoch_4360, Hoch_4947, Hoch_6167, Hoch_6475.
  Sulfate => Adenylyl sulfate. ATP + Sulfate <=> Diphosphate + Adenylyl sulfate (R00529, EC 2.7.7.4). Catalysed by bifunctional enzyme CysN/CysC: Hoch_6447; sulfate adenylyltransferase subunit 2: Hoch_6448.
  Pyruvate + L-Aspartate 4-semialdehyde => (2S,4S)-4-Hydroxy-2,3,4,5-tetrahydrodipicolinate. L-Aspartate 4-semialdehyde + Pyruvate <=> (2S,4S)-4-Hydroxy-2,3,4,5-tetrahydrodipicolinate + H2O (R10147, EC 4.3.3.7). Catalysed by 4-hydroxy-tetrahydrodipicolinate synthase: Hoch_2438.
  (2S,4S)-4-Hydroxy-2,3,4,5-tetrahydrodipicolinate => 2,3,4,5-Tetrahydrodipicolinate. 2,3,4,5-Tetrahydrodipicolinate + NAD+ + H2O <=> (2S,4S)-4-Hydroxy-2,3,4,5-tetrahydrodipicolinate + NADH + H+ (R04198, EC 1.17.1.8). Catalysed by 4-hydroxy-tetrahydrodipicolinate reductase: Hoch_2439.
  (2S,4S)-4-Hydroxy-2,3,4,5-tetrahydrodipicolinate => 2,3,4,5-Tetrahydrodipicolinate. 2,3,4,5-Tetrahydrodipicolinate + NADP+ + H2O <=> (2S,4S)-4-Hydroxy-2,3,4,5-tetrahydrodipicolinate + NADPH + H+ (R04199, EC 1.17.1.8). Catalysed by 4-hydroxy-tetrahydrodipicolinate reductase: Hoch_2439.
  (S)-4-Hydroxymandelate => 4-Hydroxyphenylglyoxylate. (S)-4-Hydroxymandelate + Oxygen <=> 4-Hydroxyphenylglyoxylate + Hydrogen peroxide (R06633, EC 1.1.3.46). Catalysed by 4-hydroxymandelate oxidase: Hoch_0089.

[Other genes on the map]
  Hoch_2542: aspartate-semialdehyde dehydrogenase [K00133; EC 1.2.1.11]
  Hoch_4359: aspartate-semialdehyde dehydrogenase [K00133; EC 1.2.1.11]
  Hoch_6171: aspartate-semialdehyde dehydrogenase [K00133; EC 1.2.1.11]
